Organism: Eragrostis curvula
Source: MapMan bin assignment (PLAZA 5.0)

Genes assigned to this bin (2):
- EJB05_18149
- EJB05_18159

MapMan bin: Protein biosynthesis > ribosome biogenesis > small ribosomal subunit (SSU) > SSU processome > pre-40S ribosomal subunit nuclear export > protein kinase (RIO2)
Identifier: 17.1.3.2.2.3
Parent bin: Protein biosynthesis > ribosome biogenesis > small ribosomal subunit (SSU) > SSU processome > pre-40S ribosomal subunit nuclear export
